Pathway: Glycosaminoglycan degradation - Neomonachus schauinslandi (Hawaiian monk seal)
KEGG pathway nsu00531
Organism: Neomonachus schauinslandi (Hawaiian monk seal) (Eukaryotes > Animals > Mammals > Carnivora)
Genes are placed on KEGG's reference pathway by orthology. The organism may not use every step.
Class: Metabolism > Glycan biosynthesis and metabolism

Heparan sulfate degradation (module M00078, complete in this genome):
1) Heparan sulfate <=> (GlcA)2 (GlcN)1 (GlcNAc)1 (LIdoA)1 (S)4. Heparan sulfate + H2O <=> Heparan sulfate + G13034 (R07811, EC 3.2.1.166, 3.2.1.-). Catalysed by heparanase: HPSE (110591430); heparanase 2: HPSE2 (110589466).
2) (GlcA)2 (GlcN)1 (GlcNAc)1 (LIdoA)1 (S)4 => (GlcA)2 (GlcN)1 (GlcNAc)1 (LIdoA)1 (S)3. G13034 + H2O <=> G13035 + Sulfate (R07812, EC 3.1.6.13). Catalysed by iduronate 2-sulfatase: IDS (110573833).
3) (GlcA)2 (GlcN)1 (GlcNAc)1 (LIdoA)1 (S)3 => (GlcA)2 (GlcN)1 (GlcNAc)1 (S)3. G13035 + H2O <=> G13036 + L-Iduronic acid (R07813, EC 3.2.1.76). Catalysed by L-iduronidase: IDUA (110569727).
4) (GlcA)2 (GlcN)1 (GlcNAc)1 (S)3 => (GlcA)2 (GlcN)1 (GlcNAc)1 (S)2. G13036 + H2O <=> G13037 + Sulfate (R07814, EC 3.10.1.1). Catalysed by N-sulfoglucosamine sulfohydrolase: SGSH (110572487).
5) (GlcA)2 (GlcN)1 (GlcNAc)1 (S)2 => (GlcA)2 (GlcNAc)2 (S)2. Acetyl-CoA + G13037 <=> CoA + G13038 (R07815, EC 2.3.1.78). Catalysed by heparan-alpha-glucosaminide N-acetyltransferase: HGSNAT (110573144).
6) (GlcA)2 (GlcNAc)2 (S)2 => (GlcA)2 (GlcNAc)1 (S)2. G13038 + H2O <=> G13039 + N-Acetyl-D-glucosamine (R07816, EC 3.2.1.50). Catalysed by alpha-N-acetylglucosaminidase: NAGLU (110573226).
7) (GlcA)2 (GlcNAc)1 (S)2 => (GlcA)2 (GlcNAc)1 (S)1. Reaction R07817. No gene is listed for this step.
8) (GlcA)2 (GlcNAc)1 (S)1 => (GlcA)1 (GlcNAc)1 (S)1. G13040 + H2O <=> G09660 + D-Glucuronate (R07818, EC 3.2.1.31). Catalysed by beta-glucuronidase: GUSB (110589832).
9) (GlcA)1 (GlcNAc)1 (S)1 => (GlcA)1 (GlcNAc)1. G09660 + H2O <=> G02632 + Sulfate (R07819, EC 3.1.6.14). Catalysed by N-acetylglucosamine-6-sulfatase: GNS (110570582).

Keratan sulfate degradation (module M00079, complete in this genome):
1) Keratan sulfate => (Gal)2 (GlcNAc)2 (S)3. Reaction R07805. No gene is listed for this step.
2) (Gal)2 (GlcNAc)2 (S)3 => (Gal)2 (GlcNAc)2 (S)2. G01945 + H2O <=> G01977 + Sulfate (R07806, EC 3.1.6.4). Catalysed by N-acetylgalactosamine-6-sulfatase: GALNS (110591472).
3) (Gal)2 (GlcNAc)2 (S)2 => (Gal)1 (GlcNAc)2 (S)2. G01977 + H2O <=> G13073 + D-Galactose (R07807, EC 3.2.1.23). Catalysed by beta-galactosidase: GLB1 (110569668).
4) (Gal)1 (GlcNAc)2 (S)2 => (Gal)1 (GlcNAc)2 (S)1. G13073 + H2O <=> G13074 + Sulfate (R07808, EC 3.1.6.14). Catalysed by N-acetylglucosamine-6-sulfatase: GNS.
5) (Gal)1 (GlcNAc)2 (S)1 => (Gal)1 (GlcNAc)1 (S)1. G13074 + H2O <=> G01391 + N-Acetyl-D-glucosamine (R07809, EC 3.2.1.52). Catalysed by hexosaminidase: HEXA (110584043), HEXB (110591115).
Alternative to steps 4-5: (Gal)1 (GlcNAc)2 (S)2 => (Gal)1 (GlcNAc)1 (S)1. G13073 + H2O <=> G01391 + N-Acetyl-D-glucosamine 6-sulfate (R07810, EC 3.2.1.52). Catalysed by hexosaminidase: HEXA, HEXB.

Dermatan sulfate degradation (module M00076, complete in this genome):
1) Dermatan sulfate => (GalNAc)2 (GlcA)1 (LIdoA)1 (S)3. Reaction R07820. No gene is listed for this step.
2) (GalNAc)2 (GlcA)1 (LIdoA)1 (S)3 => (GalNAc)2 (GlcA)1 (LIdoA)1 (S)2. G13041 + H2O <=> G13042 + Sulfate (R07821, EC 3.1.6.13). Catalysed by iduronate 2-sulfatase: IDS.
3) (GalNAc)2 (GlcA)1 (LIdoA)1 (S)2 => (GalNAc)2 (GlcA)1 (S)2. G13042 + H2O <=> G12336 + L-Iduronic acid (R07822, EC 3.2.1.76). Catalysed by L-iduronidase: IDUA.
4) (GalNAc)2 (GlcA)1 (S)2 => (GalNAc)2 (GlcA)1 (S)1. G12336 + H2O <=> G13043 + Sulfate (R07823, EC 3.1.6.12). Catalysed by arylsulfatase B: ARSB (110589352).
5) (GalNAc)2 (GlcA)1 (S)1 => DWA-2. G13043 + H2O <=> DWA-2 + N-Acetylgalactosamine (R07824, EC 3.2.1.35). Catalysed by hyaluronoglucosaminidase: HYAL2 (110577620), HYAL1 (110577621), HYAL3 (110577622), 110588961, SPAM1 (110589008), 110589036.

Further reactions:
(GalNAc)2 (GlcA)1 (S)2 => DWA-2. G12336 + H2O <=> DWA-2 + N-Acetylgalactosamine 4-sulfate (R07825, EC 3.2.1.35). Catalysed by hyaluronoglucosaminidase: HYAL2, HYAL1, HYAL3, 110588961, SPAM1, 110589036.
Hyaluronic acid => (GlcA)2 (GlcNAc)2. Hyaluronic acid + H2O <=> Hyaluronic acid + G00526 (R10905, EC 3.2.1.35). Catalysed by hyaluronoglucosaminidase: HYAL2, HYAL1, HYAL3, 110588961, SPAM1, 110589036.
(GlcA)2 (GlcNAc)2 => (GlcA)1 (GlcNAc)2. G00526 + H2O <=> G00711 + D-Glucuronate (R10830, EC 3.2.1.31). Catalysed by beta-glucuronidase: GUSB.

Modules complete in this genome:
Dermatan sulfate degradation (M00076)
Chondroitin sulfate degradation (M00077)
Heparan sulfate degradation (M00078)
Keratan sulfate degradation (M00079)
